Organism: Acidiphilium multivorum AIU301. Proteins placed by automatic annotation (unreviewed entries).

Sub-pathway: L-threonine from L-aspartate
Step 1 of 5: aspartate kinase (EC 2.7.2.4). Genes: lysC (ACMV_08790, F0J5H7)
  L-aspartate + ATP = 4-phospho-L-aspartate + ADP [RHEA:23776]
Step 4 of 5: homoserine kinase (EC 2.7.1.39). Genes: thrB (ACMV_16960, F0IZ33)
  L-homoserine + ATP = O-phospho-L-homoserine + ADP + H(+) [RHEA:13985]
Step 5 of 5: threonine synthase (EC 4.2.3.1). Genes: thrC (ACMV_18340, F0IZH1)
  O-phospho-L-homoserine + H2O = L-threonine + phosphate [RHEA:10840]

Not placed at a step:
Other members. Genes: hom (ACMV_13440, F0IY31)

Pathway: L-threonine biosynthesis (amino-acid biosynthesis) in Acidiphilium multivorum AIU301.
